Klebsiella pneumoniae B16KP0198
===============================

Carbohydrate-active enzymes of this genome, by CAZy family (locus or protein name [GenBank protein]).
Taxonomy ID: 573
Lineage: cellular organisms; Bacteria; Pseudomonadati; Pseudomonadota; Gammaproteobacteria; Enterobacterales; Enterobacteriaceae; Klebsiella; complex; Klebsiella pneumoniae
Glycoside Hydrolases (GH) in 67 proteins; GlycosylTransferases (GT) in 40 proteins; Polysaccharide Lyases (PL) in 1 proteins; Carbohydrate Esterases (CE) in 5 proteins; Carbohydrate-Binding Modules (CBM) in 14 proteins

GH1 (8): HJW85_08225 (AscB) [QJL87709.1]; HJW85_05470 [QJL87205.1]; HJW85_04180 [QJL86962.1]; HJW85_06940 [QJL87472.1]; HJW85_05555 [QJL87222.1]; HJW85_04610 [QJL87039.1]; HJW85_11840 [QJL88355.1]; HJW85_17895 [QJL89472.1]
GH2 (1): HJW85_13785 [QJL88711.1]
GH3 (2): HJW85_08260 (BglX) [QJL87716.1]; HJW85_16610 (NagZ) [QJL89239.1]
GH4 (7): HJW85_23640 [QJL90516.1]; HJW85_13335 [QJL88628.1]; HJW85_24380 [QJL90652.1]; HJW85_15000 [QJL88939.1]; HJW85_15365 [QJL89007.1]; HJW85_00105 [QJL86203.1]; HJW85_00505 [QJL86271.1]
GH5+CBM35 (1): HJW85_05465 [QJL87204.1]
GH8 (2): HJW85_01215 (BcsZ) [QJL86404.1]; HJW85_01175 [QJL86397.1]
GH13 (4): HJW85_09425 (AmyA) [QJL87925.1]; HJW85_23630 (TreC) [QJL90514.1]; HJW85_12500 [QJL88478.1]; HJW85_00935 [QJL86352.1]
GH18 (1): HJW85_15575 [QJL89049.1]
GH19 (1): HJW85_06875 [QJL87459.1]
GH23 (6): HJW85_03895 (MltC) [QJL86907.1]; HJW85_22630 (SltY) [QJL90336.1]; HJW85_09050 [QJL87862.1]; HJW85_10045 (EmtA) [QJL88037.1]; HJW85_24690 [QJL90711.1]; HJW85_06395 (MltF) [QJL87368.1]
GH23+CBM50+CBM50 (1): HJW85_21375 (MltD) [QJL90109.1]
GH24 (1): HJW85_15815 [QJL89091.1]
GH31 (2): HJW85_17870 [QJL89467.1]; HJW85_00495 (YicI) [QJL86269.1]
GH32 (2): HJW85_04550 [QJL91049.1]; HJW85_19735 [QJL89803.1]
GH33 (1): HJW85_13660 [QJL88690.1]
GH36 (1): HJW85_25915 [QJL90926.1]
GH37 (2): HJW85_10055 [QJL88039.1]; HJW85_01280 (TreF) [QJL86415.1]
GH42 (2): HJW85_23840 [QJL90556.1]; HJW85_20185 [QJL89890.1]
GH43 (1): HJW85_21965 [QJL90208.1]
GH43+CBM91 (2): HJW85_23305 [QJL90452.1]; HJW85_03800 [QJL86890.1]
GH53 (1): HJW85_20190 [QJL89891.1]
GH77 (1): HJW85_01700 (MalQ) [QJL86496.1]
GH78 (1): HJW85_12230 [QJL88429.1]
GH102 (1): HJW85_04965 (MltA) [QJL87108.1]
GH103 (1): HJW85_05645 (MltB) [QJL87240.1]
GH104 (1): HJW85_03395 [QJL86814.1]
GH105 (1): HJW85_09590 [QJL87952.1]
GH108 (1): HJW85_16265 [QJL89174.1]
GH186 (2): HJW85_16825 (MdoG) [QJL89275.1]; HJW85_11930 [QJL88373.1]
GHnc (4): HJW85_15055 [QJL88950.1]; HJW85_27560 [QJL91448.1]; HJW85_00940 [QJL86353.1]; HJW85_16655 (YceG) [QJL89246.1]
GT2 (9): HJW85_24320 (PgaC) [QJL90640.1]; HJW85_08575 [QJL87776.1]; HJW85_01205 (BcsA) [QJL91021.1]; HJW85_16820 (MdoH) [QJL89274.1]; HJW85_01155 (BcsA) [QJL86393.1]; HJW85_00730 [QJL86314.1]; HJW85_00805 [QJL86329.1]; HJW85_01395 (ArnC) [QJL86438.1]; HJW85_00740 [QJL86316.1]
GT4 (4): HJW85_08660 [QJL87793.1]; HJW85_08655 [QJL87792.1]; HJW85_00745 [QJL86317.1]; HJW85_00750 [QJL86318.1]
GT4+GT4 (1): HJW85_08650 [QJL87791.1]
GT5 (1): HJW85_01650 (GlgA) [QJL86486.1]
GT9 (5): HJW85_15680 [QJL91155.1]; HJW85_00755 (RfaQ) [QJL86319.1]; HJW85_00765 [QJL86321.1]; HJW85_00780 (RfaC) [QJL86324.1]; HJW85_00785 (RfaF) [QJL86325.1]
GT19 (1): HJW85_21530 (LpxB) [QJL90132.1]
GT20 (1): HJW85_09575 (OtsA) [QJL87949.1]
GT26 (2): HJW85_08580 [QJL87777.1]; HJW85_25455 (RffM) [QJL90843.1]
GT28 (1): HJW85_22065 (MurG) [QJL90228.1]
GT30 (1): HJW85_00735 (WaaA) [QJL86315.1]
GT35 (2): HJW85_01655 (GlgP) [QJL86487.1]; HJW85_01695 (MalP) [QJL86495.1]
GT51 (4): HJW85_06560 (PbpC) [QJL87400.1]; HJW85_21685 (MrcB) [QJL90161.1]; HJW85_02535 (MtgA) [QJL86656.1]; HJW85_01795 (MrcA) [QJL86515.1]
GT56 (1): HJW85_25465 [QJL90845.1]
GT73 (1): HJW85_00775 [QJL86323.1]
GT83 (1): HJW85_01410 (ArnT) [QJL86441.1]
GT119 (2): HJW85_22070 (FtsW) [QJL90229.1]; HJW85_18845 (MrdB) [QJL89633.1]
GT120 (1): HJW85_25460 (WzyE) [QJL90844.1]
GT121 (1): HJW85_00770 [QJL86322.1]
GTnc (1): HJW85_08590 [QJL87779.1]
PL22 (1): HJW85_04515 [QJL87022.1]
CE4 (1): HJW85_12755 (PuuE) [QJL88524.1]
CE4+GH153 (1): HJW85_24315 (PgaB) [QJL90639.1]
CE8 (1): HJW85_18205 [QJL89533.1]
CE9 (1): HJW85_18685 (NagA) [QJL89611.1]
CE11 (1): HJW85_22035 (LpxC) [QJL90222.1]
CBM34+GH13 (1): HJW85_20645 (MalZ) [QJL89980.1]
CBM41+CBM48+GH13 (1): HJW85_21705 (PulA) [QJL90164.1]
CBM48+GH13 (2): HJW85_01640 (GlgX) [QJL86484.1]; HJW85_01635 (GlgB) [QJL86483.1]
CBM50 (5): HJW85_10245 [QJL88073.1]; HJW85_05290 (NlpD) [QJL87169.1]; HJW85_13125 (LysM) [QJL88591.1]; HJW85_04255 [QJL86976.1]; HJW85_09680 (MepM) [QJL87970.1]